MapMan bin: Cell wall organisation > sporopollenin > exine wall formation > exine patterning factor (NEF1)
Species: Beta vulgaris subsp. vulgaris
Database: MapMan bin assignment (MapMan store resource 534)
Identifier: 21.8.3.2
Parent bin: Cell wall organisation > sporopollenin > exine wall formation

Genes assigned to this bin (1):
- bv2_045560_qnua
